A KEGG organism pathway
Organism: Parageobacillus sp. KH3-4 (Prokaryotes > Bacteria > Bacilli > Parageobacillus)
Derived from the reference map by orthology, which does not show that the pathway is active here.

[Interactions and regulation (reference wiring, genes placed by orthology)]
  luxS is linked to R-THMF (relation type not given).
  spo0F activates spo0A by phosphorylation.
  spo0B activates spo0A by phosphorylation.

[Genes]
  luxS (PspKH34_06390): S-ribosylhomocysteine lyase [K07173; EC 4.4.1.21]
  hfq (PspKH34_24920): RNA-binding protein Hfq [K03666]
  trpE (PspKH34_13070): anthranilate synthase component 1 [K01657; EC 4.1.3.27]
  livK-1 (PspKH34_04550): branched-chain amino acid ABC transporter substrate-binding protein [K01999]
  PspKH34_04950: ethanolamine utilization protein EutJ [K01999]
  PspKH34_14960: ABC transporter substrate-binding protein [K01999]
  livH_1 (PspKH34_04560): branched-chain amino acid ABC transporter permease [K01997]
  livH_2 (PspKH34_04960): branched-chain amino acid ABC transporter permease [K01997]
  PspKH34_14970: branched-chain amino acid ABC transporter permease [K01997]
  livM (PspKH34_04570): branched-chain amino acid ABC transporter permease [K01998]
  PspKH34_04970: ABC transporter [K01998]
  PspKH34_14980: branched-chain amino acid ABC transporter permease [K01998]
  PspKH34_04580: ABC transporter ATP-binding protein [K01995]
  PspKH34_04980: ABC transporter ATP-binding protein [K01995]
  PspKH34_14990: ABC transporter ATP-binding protein [K01995]
  livF (PspKH34_04590): ABC transporter ATP-binding protein [K01996]
  PspKH34_04990: ABC transporter ATP-binding protein [K01996]
  PspKH34_15000: ABC transporter ATP-binding protein [K01996]
  aiiB (PspKH34_20780): N-acyl homoserine lactonase AiiB [K13075; EC 3.1.1.81]
  lcfA (PspKH34_07890): long-chain-fatty-acid--CoA ligase [K01897; EC 6.2.1.3]
  PspKH34_27900: long-chain-fatty-acid--CoA ligase [K01897; EC 6.2.1.3]
  fadD (PspKH34_30700): long-chain-fatty-acid--CoA ligase [K01897; EC 6.2.1.3]
  PspKH34_12110: riboflavin biosynthesis protein RibD [K11752; EC 3.5.4.26, 1.1.1.193]
  PspKH34_22530: membrane protein [K09936]
  llrF (PspKH34_31980): DNA-binding response regulator [K14983]
  PspKH34_21560: peptide ABC transporter substrate-binding protein [K15580]
  oppA_2 (PspKH34_29510): oligopeptide-binding protein OppA [K15580]
  PspKH34_21600: peptide ABC transporter permease [K15581]
  oppB_2 (PspKH34_29500): oligopeptide transport system permease protein OppB [K15581]
  PspKH34_21590: diguanylate cyclase [K15582]
  oppC_2 (PspKH34_29490): oligopeptide transport system permease protein OppC [K15582]
  PspKH34_21580: ABC transporter ATP-binding protein [K15583]
  oppD_2 (PspKH34_29480): oligopeptide transport ATP-binding protein OppD [K15583]
  oppF_1 (PspKH34_21570): ABC transporter ATP-binding protein [K10823]
  oppF_3 (PspKH34_29470): peptide ABC transporter ATP-binding protein [K10823]
  oppA_1 (PspKH34_24430): ABC transporter substrate-binding protein [K02035]
  PspKH34_32720: ABC transporter substrate-binding protein [K02035]
  oppB_1 (PspKH34_24450): peptide ABC transporter permease [K02033]
  PspKH34_32710: peptide ABC transporter permease [K02033]
  oppC_1 (PspKH34_24440): peptide ABC transporter permease [K02034]
  PspKH34_32700: diguanylate cyclase [K02034]
  oppD_1 (PspKH34_24470): peptide ABC transporter ATP-binding protein [K02031]
  oppD_3 (PspKH34_32740): peptide ABC transporter ATP-binding protein [K02031]
  oppF_2 (PspKH34_24460): peptide ABC transporter ATP-binding protein [K02032]
  PspKH34_32730: ABC transporter ATP-binding protein [K02032]
  spoIIIJ (PspKH34_20360): membrane protein insertase YidC [K03217]
  misCA (PspKH34_38100): membrane protein insertase MisCA [K03217]
  comK (PspKH34_30560): competence transcription factor [K02250]
  secDF (PspKH34_09050): protein translocase subunit SecDF [K12257]
  secE (PspKH34_00930): protein translocase subunit SecE [K03073]
  secG (PspKH34_04120): putative protein-export membrane protein SecG [K03075]
  secY (PspKH34_01280): protein translocase subunit SecY [K03076]
  yrbF (PspKH34_09010): UPF0092 membrane protein YrbF [K03210]
  secA2 (PspKH34_02740): protein translocase subunit SecA 2 [K03070; EC 7.4.2.8]
  secA (PspKH34_03600): protein translocase subunit SecA [K03070; EC 7.4.2.8]
  ftsY_2 (PspKH34_26400): signal recognition particle receptor FtsY [K03110]
  ftsY_1 (PspKH34_26380): signal recognition particle protein [K03106; EC 3.6.5.4]
  degU (PspKH34_03220): transcriptional regulatory protein DegU [K07692]
  spo0F (PspKH34_37000): sporulation initiation phosphotransferase F [K02490]
  spo0B (PspKH34_08770): sporulation protein [K06375; EC 2.7.-.-]
  spo0A (PspKH34_11450): stage 0 sporulation protein A [K07699]

Name of this pathway: Quorum sensing - Parageobacillus sp. KH3-4
KEGG pathway parg02024
Class: Cellular Processes > Cellular community - prokaryotes
